Reactions with no subsystem in Naumovozyma castellii (part 7 of 16)
Subsystem of ecModel_batch (Yeast-Species-GEMs, ec_Naumovozyma_castellii_GEM), a genome-scale metabolic model of Naumovozyma castellii. It holds 3295 reactions and 569 genes.

- phosphatidyl-L-serine (1-16:1, 2-16:1) [endoplasmic reticulum membrane] -> phosphatidyl-L-serine (1-16:1, 2-16:1) [mitochondrial membrane]. phosphatidyl-L-serine (1-16:1, 2-16:1) transport, ER membrane-mitochondrial membrane, no gene assigned.
- phosphatidyl-L-serine (1-16:1, 2-16:1) [mitochondrial membrane] -> phosphatidyl-L-serine (1-16:1, 2-16:1) [endoplasmic reticulum membrane]. phosphatidyl-L-serine (1-16:1, 2-16:1) transport, ER membrane-mitochondrial membrane (reversible), no gene assigned.
- phosphatidyl-L-serine (1-16:1, 2-16:1) [endoplasmic reticulum membrane] -> phosphatidyl-L-serine (1-16:1, 2-16:1) [vacuolar membrane]. phosphatidyl-L-serine (1-16:1, 2-16:1) transport, ER membrane-vacuolar membrane, no gene assigned.
- phosphatidyl-L-serine (1-16:1, 2-16:1) [vacuolar membrane] -> phosphatidyl-L-serine (1-16:1, 2-16:1) [endoplasmic reticulum membrane]. phosphatidyl-L-serine (1-16:1, 2-16:1) transport, ER membrane-vacuolar membrane (reversible), no gene assigned.
- phosphatidyl-L-serine (1-16:1, 2-16:1) -> pmet_r_3814 in the endoplasmic reticulum membrane. phosphatidyl-L-serine (1-16:1, 2-16:1) transport, ER membrane-Golgi membrane (arm), encoded by NEO1 or DNF3.
- 1.0288e-10 prot_G0VDN8 [cytoplasm] + pmet_r_3814 [endoplasmic reticulum membrane] -> phosphatidyl-L-serine (1-16:1, 2-16:1) [Golgi membrane]. phosphatidyl-L-serine (1-16:1, 2-16:1) transport, ER membrane-Golgi membrane (No2), encoded by DNF3.
- phosphatidyl-L-serine (1-16:1, 2-16:1) [endoplasmic reticulum membrane] + 1.0288e-10 prot_G0V8V4 [cytoplasm] -> phosphatidyl-L-serine (1-16:1, 2-16:1) [cell envelope]. phosphatidyl-L-serine (1-16:1, 2-16:1) transport, ER membrane-cell envelope (No1), encoded by NEO1.
- phosphatidyl-L-serine (1-16:1, 2-16:1) [cell envelope] + 1.0288e-10 prot_G0V8V4 [cytoplasm] -> phosphatidyl-L-serine (1-16:1, 2-16:1) [endoplasmic reticulum membrane]. phosphatidyl-L-serine (1-16:1, 2-16:1) transport, ER membrane-cell envelope (reversible) (No1), encoded by NEO1.
- 1.0288e-10 prot_G0VDN8 [cytoplasm] + pmet_r_3814_REV [Golgi membrane] -> phosphatidyl-L-serine (1-16:1, 2-16:1) [endoplasmic reticulum membrane]. phosphatidyl-L-serine (1-16:1, 2-16:1) transport, ER membrane-Golgi membrane (reversible) (No2), encoded by DNF3.
- 1.0288e-10 prot_G0V8V4 [cytoplasm] + pmet_r_3815 [endoplasmic reticulum membrane] -> phosphatidyl-L-serine (1-18:0, 2-16:1) [Golgi membrane]. phosphatidyl-L-serine (1-18:0, 2-16:1) transport, ER membrane-Golgi membrane (No1), encoded by NEO1.
- phosphatidyl-L-serine (1-18:0, 2-16:1) -> pmet_r_3815_REV in the Golgi membrane. phosphatidyl-L-serine (1-18:0, 2-16:1) transport, ER membrane-Golgi membrane (reversible) (arm), encoded by NEO1 or DNF3.
- 1.0288e-10 prot_G0V8V4 [cytoplasm] + pmet_r_3815_REV [Golgi membrane] -> phosphatidyl-L-serine (1-18:0, 2-16:1) [endoplasmic reticulum membrane]. phosphatidyl-L-serine (1-18:0, 2-16:1) transport, ER membrane-Golgi membrane (reversible) (No1), encoded by NEO1.
- phosphatidyl-L-serine (1-18:0, 2-16:1) [endoplasmic reticulum membrane] -> 0.762018 phosphatidyl-L-serine backbone [endoplasmic reticulum membrane] + 0.254413 C16:1 chain [cytoplasm] + 0.284483 C18:0 chain [cytoplasm]. phosphatidyl-L-serine (1-18:0, 2-16:1) [endoplasmic reticulum membrane] SLIME rxn, no gene assigned.
- phosphatidyl-L-serine (1-18:0, 2-16:1) [endoplasmic reticulum membrane] -> phosphatidyl-L-serine (1-18:0, 2-16:1) [mitochondrial membrane]. phosphatidyl-L-serine (1-18:0, 2-16:1) transport, ER membrane-mitochondrial membrane, no gene assigned.
- phosphatidyl-L-serine (1-18:0, 2-16:1) [mitochondrial membrane] -> phosphatidyl-L-serine (1-18:0, 2-16:1) [endoplasmic reticulum membrane]. phosphatidyl-L-serine (1-18:0, 2-16:1) transport, ER membrane-mitochondrial membrane (reversible), no gene assigned.
- phosphatidyl-L-serine (1-18:0, 2-16:1) [endoplasmic reticulum membrane] -> phosphatidyl-L-serine (1-18:0, 2-16:1) [vacuolar membrane]. phosphatidyl-L-serine (1-18:0, 2-16:1) transport, ER membrane-vacuolar membrane, no gene assigned.
- phosphatidyl-L-serine (1-18:0, 2-16:1) [vacuolar membrane] -> phosphatidyl-L-serine (1-18:0, 2-16:1) [endoplasmic reticulum membrane]. phosphatidyl-L-serine (1-18:0, 2-16:1) transport, ER membrane-vacuolar membrane (reversible), no gene assigned.
- phosphatidyl-L-serine (1-18:0, 2-16:1) -> pmet_r_3815 in the endoplasmic reticulum membrane. phosphatidyl-L-serine (1-18:0, 2-16:1) transport, ER membrane-Golgi membrane (arm), encoded by NEO1 or DNF3.
- 1.0288e-10 prot_G0VDN8 [cytoplasm] + pmet_r_3815 [endoplasmic reticulum membrane] -> phosphatidyl-L-serine (1-18:0, 2-16:1) [Golgi membrane]. phosphatidyl-L-serine (1-18:0, 2-16:1) transport, ER membrane-Golgi membrane (No2), encoded by DNF3.
- phosphatidyl-L-serine (1-18:0, 2-16:1) [endoplasmic reticulum membrane] + 1.0288e-10 prot_G0V8V4 [cytoplasm] -> phosphatidyl-L-serine (1-18:0, 2-16:1) [cell envelope]. phosphatidyl-L-serine (1-18:0, 2-16:1) transport, ER membrane-cell envelope (No1), encoded by NEO1.
- phosphatidyl-L-serine (1-18:0, 2-16:1) [cell envelope] + 1.0288e-10 prot_G0V8V4 [cytoplasm] -> phosphatidyl-L-serine (1-18:0, 2-16:1) [endoplasmic reticulum membrane]. phosphatidyl-L-serine (1-18:0, 2-16:1) transport, ER membrane-cell envelope (reversible) (No1), encoded by NEO1.
- 1.0288e-10 prot_G0VDN8 [cytoplasm] + pmet_r_3815_REV [Golgi membrane] -> phosphatidyl-L-serine (1-18:0, 2-16:1) [endoplasmic reticulum membrane]. phosphatidyl-L-serine (1-18:0, 2-16:1) transport, ER membrane-Golgi membrane (reversible) (No2), encoded by DNF3.
- 1.0288e-10 prot_G0V8V4 [cytoplasm] + pmet_r_3816 [endoplasmic reticulum membrane] -> phosphatidyl-L-serine (1-18:1, 2-16:1) [Golgi membrane]. phosphatidyl-L-serine (1-18:1, 2-16:1) transport, ER membrane-Golgi membrane (No1), encoded by NEO1.
- phosphatidyl-L-serine (1-18:1, 2-16:1) -> pmet_r_3816_REV in the Golgi membrane. phosphatidyl-L-serine (1-18:1, 2-16:1) transport, ER membrane-Golgi membrane (reversible) (arm), encoded by NEO1 or DNF3.
- 1.0288e-10 prot_G0V8V4 [cytoplasm] + pmet_r_3816_REV [Golgi membrane] -> phosphatidyl-L-serine (1-18:1, 2-16:1) [endoplasmic reticulum membrane]. phosphatidyl-L-serine (1-18:1, 2-16:1) transport, ER membrane-Golgi membrane (reversible) (No1), encoded by NEO1.
- phosphatidyl-L-serine (1-18:1, 2-16:1) [endoplasmic reticulum membrane] -> 0.760002 phosphatidyl-L-serine backbone [endoplasmic reticulum membrane] + 0.254413 C16:1 chain [cytoplasm] + 0.282467 C18:1 chain [cytoplasm]. phosphatidyl-L-serine (1-18:1, 2-16:1) [endoplasmic reticulum membrane] SLIME rxn, no gene assigned.
- phosphatidyl-L-serine (1-18:1, 2-16:1) [endoplasmic reticulum membrane] -> phosphatidyl-L-serine (1-18:1, 2-16:1) [mitochondrial membrane]. phosphatidyl-L-serine (1-18:1, 2-16:1) transport, ER membrane-mitochondrial membrane, no gene assigned.
- phosphatidyl-L-serine (1-18:1, 2-16:1) [mitochondrial membrane] -> phosphatidyl-L-serine (1-18:1, 2-16:1) [endoplasmic reticulum membrane]. phosphatidyl-L-serine (1-18:1, 2-16:1) transport, ER membrane-mitochondrial membrane (reversible), no gene assigned.
- phosphatidyl-L-serine (1-18:1, 2-16:1) [endoplasmic reticulum membrane] -> phosphatidyl-L-serine (1-18:1, 2-16:1) [vacuolar membrane]. phosphatidyl-L-serine (1-18:1, 2-16:1) transport, ER membrane-vacuolar membrane, no gene assigned.
- phosphatidyl-L-serine (1-18:1, 2-16:1) [vacuolar membrane] -> phosphatidyl-L-serine (1-18:1, 2-16:1) [endoplasmic reticulum membrane]. phosphatidyl-L-serine (1-18:1, 2-16:1) transport, ER membrane-vacuolar membrane (reversible), no gene assigned.
- phosphatidyl-L-serine (1-18:1, 2-16:1) -> pmet_r_3816 in the endoplasmic reticulum membrane. phosphatidyl-L-serine (1-18:1, 2-16:1) transport, ER membrane-Golgi membrane (arm), encoded by NEO1 or DNF3.
- 1.0288e-10 prot_G0VDN8 [cytoplasm] + pmet_r_3816 [endoplasmic reticulum membrane] -> phosphatidyl-L-serine (1-18:1, 2-16:1) [Golgi membrane]. phosphatidyl-L-serine (1-18:1, 2-16:1) transport, ER membrane-Golgi membrane (No2), encoded by DNF3.
- phosphatidyl-L-serine (1-18:1, 2-16:1) [endoplasmic reticulum membrane] + 1.0288e-10 prot_G0V8V4 [cytoplasm] -> phosphatidyl-L-serine (1-18:1, 2-16:1) [cell envelope]. phosphatidyl-L-serine (1-18:1, 2-16:1) transport, ER membrane-cell envelope (No1), encoded by NEO1.
- phosphatidyl-L-serine (1-18:1, 2-16:1) [cell envelope] + 1.0288e-10 prot_G0V8V4 [cytoplasm] -> phosphatidyl-L-serine (1-18:1, 2-16:1) [endoplasmic reticulum membrane]. phosphatidyl-L-serine (1-18:1, 2-16:1) transport, ER membrane-cell envelope (reversible) (No1), encoded by NEO1.
- 1.0288e-10 prot_G0VDN8 [cytoplasm] + pmet_r_3816_REV [Golgi membrane] -> phosphatidyl-L-serine (1-18:1, 2-16:1) [endoplasmic reticulum membrane]. phosphatidyl-L-serine (1-18:1, 2-16:1) transport, ER membrane-Golgi membrane (reversible) (No2), encoded by DNF3.
- 1.0288e-10 prot_G0V8V4 [cytoplasm] + pmet_r_3817 [endoplasmic reticulum membrane] -> phosphatidyl-L-serine (1-16:0, 2-18:1) [Golgi membrane]. phosphatidyl-L-serine (1-16:0, 2-18:1) transport, ER membrane-Golgi membrane (No1), encoded by NEO1.
- phosphatidyl-L-serine (1-16:0, 2-18:1) -> pmet_r_3817_REV in the Golgi membrane. phosphatidyl-L-serine (1-16:0, 2-18:1) transport, ER membrane-Golgi membrane (reversible) (arm), encoded by NEO1 or DNF3.
- 1.0288e-10 prot_G0V8V4 [cytoplasm] + pmet_r_3817_REV [Golgi membrane] -> phosphatidyl-L-serine (1-16:0, 2-18:1) [endoplasmic reticulum membrane]. phosphatidyl-L-serine (1-16:0, 2-18:1) transport, ER membrane-Golgi membrane (reversible) (No1), encoded by NEO1.
- phosphatidyl-L-serine (1-16:0, 2-18:1) [endoplasmic reticulum membrane] -> 0.762018 phosphatidyl-L-serine backbone [endoplasmic reticulum membrane] + 0.256429 C16:0 chain [cytoplasm] + 0.282467 C18:1 chain [cytoplasm]. phosphatidyl-L-serine (1-16:0, 2-18:1) [endoplasmic reticulum membrane] SLIME rxn, no gene assigned.
- phosphatidyl-L-serine (1-16:0, 2-18:1) [endoplasmic reticulum membrane] -> phosphatidyl-L-serine (1-16:0, 2-18:1) [mitochondrial membrane]. phosphatidyl-L-serine (1-16:0, 2-18:1) transport, ER membrane-mitochondrial membrane, no gene assigned.
- phosphatidyl-L-serine (1-16:0, 2-18:1) [mitochondrial membrane] -> phosphatidyl-L-serine (1-16:0, 2-18:1) [endoplasmic reticulum membrane]. phosphatidyl-L-serine (1-16:0, 2-18:1) transport, ER membrane-mitochondrial membrane (reversible), no gene assigned.
- phosphatidyl-L-serine (1-16:0, 2-18:1) [endoplasmic reticulum membrane] -> phosphatidyl-L-serine (1-16:0, 2-18:1) [vacuolar membrane]. phosphatidyl-L-serine (1-16:0, 2-18:1) transport, ER membrane-vacuolar membrane, no gene assigned.
- phosphatidyl-L-serine (1-16:0, 2-18:1) [vacuolar membrane] -> phosphatidyl-L-serine (1-16:0, 2-18:1) [endoplasmic reticulum membrane]. phosphatidyl-L-serine (1-16:0, 2-18:1) transport, ER membrane-vacuolar membrane (reversible), no gene assigned.
- phosphatidyl-L-serine (1-16:0, 2-18:1) -> pmet_r_3817 in the endoplasmic reticulum membrane. phosphatidyl-L-serine (1-16:0, 2-18:1) transport, ER membrane-Golgi membrane (arm), encoded by NEO1 or DNF3.
- 1.0288e-10 prot_G0VDN8 [cytoplasm] + pmet_r_3817 [endoplasmic reticulum membrane] -> phosphatidyl-L-serine (1-16:0, 2-18:1) [Golgi membrane]. phosphatidyl-L-serine (1-16:0, 2-18:1) transport, ER membrane-Golgi membrane (No2), encoded by DNF3.
- phosphatidyl-L-serine (1-16:0, 2-18:1) [endoplasmic reticulum membrane] + 1.0288e-10 prot_G0V8V4 [cytoplasm] -> phosphatidyl-L-serine (1-16:0, 2-18:1) [cell envelope]. phosphatidyl-L-serine (1-16:0, 2-18:1) transport, ER membrane-cell envelope (No1), encoded by NEO1.
- phosphatidyl-L-serine (1-16:0, 2-18:1) [cell envelope] + 1.0288e-10 prot_G0V8V4 [cytoplasm] -> phosphatidyl-L-serine (1-16:0, 2-18:1) [endoplasmic reticulum membrane]. phosphatidyl-L-serine (1-16:0, 2-18:1) transport, ER membrane-cell envelope (reversible) (No1), encoded by NEO1.
- 1.0288e-10 prot_G0VDN8 [cytoplasm] + pmet_r_3817_REV [Golgi membrane] -> phosphatidyl-L-serine (1-16:0, 2-18:1) [endoplasmic reticulum membrane]. phosphatidyl-L-serine (1-16:0, 2-18:1) transport, ER membrane-Golgi membrane (reversible) (No2), encoded by DNF3.
- 1.0288e-10 prot_G0V8V4 [cytoplasm] + pmet_r_3818 [endoplasmic reticulum membrane] -> phosphatidyl-L-serine (1-16:1, 2-18:1) [Golgi membrane]. phosphatidyl-L-serine (1-16:1, 2-18:1) transport, ER membrane-Golgi membrane (No1), encoded by NEO1.
- phosphatidyl-L-serine (1-16:1, 2-18:1) -> pmet_r_3818_REV in the Golgi membrane. phosphatidyl-L-serine (1-16:1, 2-18:1) transport, ER membrane-Golgi membrane (reversible) (arm), encoded by NEO1 or DNF3.
- 1.0288e-10 prot_G0V8V4 [cytoplasm] + pmet_r_3818_REV [Golgi membrane] -> phosphatidyl-L-serine (1-16:1, 2-18:1) [endoplasmic reticulum membrane]. phosphatidyl-L-serine (1-16:1, 2-18:1) transport, ER membrane-Golgi membrane (reversible) (No1), encoded by NEO1.
- phosphatidyl-L-serine (1-16:1, 2-18:1) [endoplasmic reticulum membrane] -> 0.760002 phosphatidyl-L-serine backbone [endoplasmic reticulum membrane] + 0.254413 C16:1 chain [cytoplasm] + 0.282467 C18:1 chain [cytoplasm]. phosphatidyl-L-serine (1-16:1, 2-18:1) [endoplasmic reticulum membrane] SLIME rxn, no gene assigned.
- phosphatidyl-L-serine (1-16:1, 2-18:1) [endoplasmic reticulum membrane] -> phosphatidyl-L-serine (1-16:1, 2-18:1) [mitochondrial membrane]. phosphatidyl-L-serine (1-16:1, 2-18:1) transport, ER membrane-mitochondrial membrane, no gene assigned.
- phosphatidyl-L-serine (1-16:1, 2-18:1) [mitochondrial membrane] -> phosphatidyl-L-serine (1-16:1, 2-18:1) [endoplasmic reticulum membrane]. phosphatidyl-L-serine (1-16:1, 2-18:1) transport, ER membrane-mitochondrial membrane (reversible), no gene assigned.
- phosphatidyl-L-serine (1-16:1, 2-18:1) [endoplasmic reticulum membrane] -> phosphatidyl-L-serine (1-16:1, 2-18:1) [vacuolar membrane]. phosphatidyl-L-serine (1-16:1, 2-18:1) transport, ER membrane-vacuolar membrane, no gene assigned.
- phosphatidyl-L-serine (1-16:1, 2-18:1) [vacuolar membrane] -> phosphatidyl-L-serine (1-16:1, 2-18:1) [endoplasmic reticulum membrane]. phosphatidyl-L-serine (1-16:1, 2-18:1) transport, ER membrane-vacuolar membrane (reversible), no gene assigned.
- phosphatidyl-L-serine (1-16:1, 2-18:1) -> pmet_r_3818 in the endoplasmic reticulum membrane. phosphatidyl-L-serine (1-16:1, 2-18:1) transport, ER membrane-Golgi membrane (arm), encoded by NEO1 or DNF3.
- 1.0288e-10 prot_G0VDN8 [cytoplasm] + pmet_r_3818 [endoplasmic reticulum membrane] -> phosphatidyl-L-serine (1-16:1, 2-18:1) [Golgi membrane]. phosphatidyl-L-serine (1-16:1, 2-18:1) transport, ER membrane-Golgi membrane (No2), encoded by DNF3.
- phosphatidyl-L-serine (1-16:1, 2-18:1) [endoplasmic reticulum membrane] + 1.0288e-10 prot_G0V8V4 [cytoplasm] -> phosphatidyl-L-serine (1-16:1, 2-18:1) [cell envelope]. phosphatidyl-L-serine (1-16:1, 2-18:1) transport, ER membrane-cell envelope (No1), encoded by NEO1.
- phosphatidyl-L-serine (1-16:1, 2-18:1) [cell envelope] + 1.0288e-10 prot_G0V8V4 [cytoplasm] -> phosphatidyl-L-serine (1-16:1, 2-18:1) [endoplasmic reticulum membrane]. phosphatidyl-L-serine (1-16:1, 2-18:1) transport, ER membrane-cell envelope (reversible) (No1), encoded by NEO1.
- 1.0288e-10 prot_G0VDN8 [cytoplasm] + pmet_r_3818_REV [Golgi membrane] -> phosphatidyl-L-serine (1-16:1, 2-18:1) [endoplasmic reticulum membrane]. phosphatidyl-L-serine (1-16:1, 2-18:1) transport, ER membrane-Golgi membrane (reversible) (No2), encoded by DNF3.
- 1.0288e-10 prot_G0V8V4 [cytoplasm] + pmet_r_3819 [endoplasmic reticulum membrane] -> phosphatidyl-L-serine (1-18:0, 2-18:1) [Golgi membrane]. phosphatidyl-L-serine (1-18:0, 2-18:1) transport, ER membrane-Golgi membrane (No1), encoded by NEO1.
- phosphatidyl-L-serine (1-18:0, 2-18:1) -> pmet_r_3819_REV in the Golgi membrane. phosphatidyl-L-serine (1-18:0, 2-18:1) transport, ER membrane-Golgi membrane (reversible) (arm), encoded by NEO1 or DNF3.
- 1.0288e-10 prot_G0V8V4 [cytoplasm] + pmet_r_3819_REV [Golgi membrane] -> phosphatidyl-L-serine (1-18:0, 2-18:1) [endoplasmic reticulum membrane]. phosphatidyl-L-serine (1-18:0, 2-18:1) transport, ER membrane-Golgi membrane (reversible) (No1), encoded by NEO1.
- phosphatidyl-L-serine (1-18:0, 2-18:1) [endoplasmic reticulum membrane] -> 0.790072 phosphatidyl-L-serine backbone [endoplasmic reticulum membrane] + 0.284483 C18:0 chain [cytoplasm] + 0.282467 C18:1 chain [cytoplasm]. phosphatidyl-L-serine (1-18:0, 2-18:1) [endoplasmic reticulum membrane] SLIME rxn, no gene assigned.
- phosphatidyl-L-serine (1-18:0, 2-18:1) [endoplasmic reticulum membrane] -> phosphatidyl-L-serine (1-18:0, 2-18:1) [mitochondrial membrane]. phosphatidyl-L-serine (1-18:0, 2-18:1) transport, ER membrane-mitochondrial membrane, no gene assigned.
- phosphatidyl-L-serine (1-18:0, 2-18:1) [mitochondrial membrane] -> phosphatidyl-L-serine (1-18:0, 2-18:1) [endoplasmic reticulum membrane]. phosphatidyl-L-serine (1-18:0, 2-18:1) transport, ER membrane-mitochondrial membrane (reversible), no gene assigned.
- phosphatidyl-L-serine (1-18:0, 2-18:1) [endoplasmic reticulum membrane] -> phosphatidyl-L-serine (1-18:0, 2-18:1) [vacuolar membrane]. phosphatidyl-L-serine (1-18:0, 2-18:1) transport, ER membrane-vacuolar membrane, no gene assigned.
- phosphatidyl-L-serine (1-18:0, 2-18:1) [vacuolar membrane] -> phosphatidyl-L-serine (1-18:0, 2-18:1) [endoplasmic reticulum membrane]. phosphatidyl-L-serine (1-18:0, 2-18:1) transport, ER membrane-vacuolar membrane (reversible), no gene assigned.
- phosphatidyl-L-serine (1-18:0, 2-18:1) -> pmet_r_3819 in the endoplasmic reticulum membrane. phosphatidyl-L-serine (1-18:0, 2-18:1) transport, ER membrane-Golgi membrane (arm), encoded by NEO1 or DNF3.
- 1.0288e-10 prot_G0VDN8 [cytoplasm] + pmet_r_3819 [endoplasmic reticulum membrane] -> phosphatidyl-L-serine (1-18:0, 2-18:1) [Golgi membrane]. phosphatidyl-L-serine (1-18:0, 2-18:1) transport, ER membrane-Golgi membrane (No2), encoded by DNF3.
- phosphatidyl-L-serine (1-18:0, 2-18:1) [endoplasmic reticulum membrane] + 1.0288e-10 prot_G0V8V4 [cytoplasm] -> phosphatidyl-L-serine (1-18:0, 2-18:1) [cell envelope]. phosphatidyl-L-serine (1-18:0, 2-18:1) transport, ER membrane-cell envelope (No1), encoded by NEO1.
- phosphatidyl-L-serine (1-18:0, 2-18:1) [cell envelope] + 1.0288e-10 prot_G0V8V4 [cytoplasm] -> phosphatidyl-L-serine (1-18:0, 2-18:1) [endoplasmic reticulum membrane]. phosphatidyl-L-serine (1-18:0, 2-18:1) transport, ER membrane-cell envelope (reversible) (No1), encoded by NEO1.
- 1.0288e-10 prot_G0VDN8 [cytoplasm] + pmet_r_3819_REV [Golgi membrane] -> phosphatidyl-L-serine (1-18:0, 2-18:1) [endoplasmic reticulum membrane]. phosphatidyl-L-serine (1-18:0, 2-18:1) transport, ER membrane-Golgi membrane (reversible) (No2), encoded by DNF3.
- 1.0288e-10 prot_G0V8V4 [cytoplasm] + pmet_r_3820 [endoplasmic reticulum membrane] -> phosphatidyl-L-serine (1-18:1, 2-18:1) [Golgi membrane]. phosphatidyl-L-serine (1-18:1, 2-18:1) transport, ER membrane-Golgi membrane (No1), encoded by NEO1.
- phosphatidyl-L-serine (1-18:1, 2-18:1) -> pmet_r_3820_REV in the Golgi membrane. phosphatidyl-L-serine (1-18:1, 2-18:1) transport, ER membrane-Golgi membrane (reversible) (arm), encoded by NEO1 or DNF3.
- 1.0288e-10 prot_G0V8V4 [cytoplasm] + pmet_r_3820_REV [Golgi membrane] -> phosphatidyl-L-serine (1-18:1, 2-18:1) [endoplasmic reticulum membrane]. phosphatidyl-L-serine (1-18:1, 2-18:1) transport, ER membrane-Golgi membrane (reversible) (No1), encoded by NEO1.
- phosphatidyl-L-serine (1-18:1, 2-18:1) [endoplasmic reticulum membrane] -> 0.788056 phosphatidyl-L-serine backbone [endoplasmic reticulum membrane] + 0.564934 C18:1 chain [cytoplasm]. phosphatidyl-L-serine (1-18:1, 2-18:1) [endoplasmic reticulum membrane] SLIME rxn, no gene assigned.
- phosphatidyl-L-serine (1-18:1, 2-18:1) [endoplasmic reticulum membrane] -> phosphatidyl-L-serine (1-18:1, 2-18:1) [mitochondrial membrane]. phosphatidyl-L-serine (1-18:1, 2-18:1) transport, ER membrane-mitochondrial membrane, no gene assigned.
- phosphatidyl-L-serine (1-18:1, 2-18:1) [mitochondrial membrane] -> phosphatidyl-L-serine (1-18:1, 2-18:1) [endoplasmic reticulum membrane]. phosphatidyl-L-serine (1-18:1, 2-18:1) transport, ER membrane-mitochondrial membrane (reversible), no gene assigned.
- phosphatidyl-L-serine (1-18:1, 2-18:1) [endoplasmic reticulum membrane] -> phosphatidyl-L-serine (1-18:1, 2-18:1) [vacuolar membrane]. phosphatidyl-L-serine (1-18:1, 2-18:1) transport, ER membrane-vacuolar membrane, no gene assigned.
- phosphatidyl-L-serine (1-18:1, 2-18:1) [vacuolar membrane] -> phosphatidyl-L-serine (1-18:1, 2-18:1) [endoplasmic reticulum membrane]. phosphatidyl-L-serine (1-18:1, 2-18:1) transport, ER membrane-vacuolar membrane (reversible), no gene assigned.
- phosphatidyl-L-serine (1-18:1, 2-18:1) -> pmet_r_3820 in the endoplasmic reticulum membrane. phosphatidyl-L-serine (1-18:1, 2-18:1) transport, ER membrane-Golgi membrane (arm), encoded by NEO1 or DNF3.
- 1.0288e-10 prot_G0VDN8 [cytoplasm] + pmet_r_3820 [endoplasmic reticulum membrane] -> phosphatidyl-L-serine (1-18:1, 2-18:1) [Golgi membrane]. phosphatidyl-L-serine (1-18:1, 2-18:1) transport, ER membrane-Golgi membrane (No2), encoded by DNF3.
- phosphatidyl-L-serine (1-18:1, 2-18:1) [endoplasmic reticulum membrane] + 1.0288e-10 prot_G0V8V4 [cytoplasm] -> phosphatidyl-L-serine (1-18:1, 2-18:1) [cell envelope]. phosphatidyl-L-serine (1-18:1, 2-18:1) transport, ER membrane-cell envelope (No1), encoded by NEO1.
- phosphatidyl-L-serine (1-18:1, 2-18:1) [cell envelope] + 1.0288e-10 prot_G0V8V4 [cytoplasm] -> phosphatidyl-L-serine (1-18:1, 2-18:1) [endoplasmic reticulum membrane]. phosphatidyl-L-serine (1-18:1, 2-18:1) transport, ER membrane-cell envelope (reversible) (No1), encoded by NEO1.
- 1.0288e-10 prot_G0VDN8 [cytoplasm] + pmet_r_3820_REV [Golgi membrane] -> phosphatidyl-L-serine (1-18:1, 2-18:1) [endoplasmic reticulum membrane]. phosphatidyl-L-serine (1-18:1, 2-18:1) transport, ER membrane-Golgi membrane (reversible) (No2), encoded by DNF3.
- 25.9711 prot_pool -> prot_G0V922 in the cytoplasm. draw_prot_G0V922, encoded by FAP7.
- 48.2346 prot_pool -> prot_G0V924 in the cytoplasm. draw_prot_G0V924, encoded by SFA1.
- 62.8902 prot_pool -> prot_G0V931 in the cytoplasm. draw_prot_G0V931, encoded by ILV1.
- 139.319 prot_pool -> prot_G0V974 in the cytoplasm. draw_prot_G0V974, encoded by ATH1.
- 41.5603 prot_pool -> prot_G0V981 in the cytoplasm. draw_prot_G0V981, encoded by GLN1.
- 64.9185 prot_pool -> prot_G0V992 in the cytoplasm. draw_prot_G0V992, encoded by URA7.
- 30.2858 prot_pool -> prot_G0V9A6 in the cytoplasm. draw_prot_G0V9A6, encoded by PRO3.
- 29.7212 prot_pool -> prot_G0V9D0 in the cytoplasm. draw_prot_G0V9D0, encoded by DPM1.
- 47.2084 prot_pool -> prot_G0V9G1 in the cytoplasm. draw_prot_G0V9G1, encoded by PDA1.
- 40.6696 prot_pool -> prot_G0V9M4 in the cytoplasm. draw_prot_G0V9M4, encoded by ACH1.
- 39.0291 prot_pool -> prot_G0V9Q7 in the cytoplasm. draw_prot_G0V9Q7, encoded by GET3.
- 113.826 prot_pool -> prot_G0V9W9 in the cytoplasm. draw_prot_G0V9W9, encoded by KGD1.
- 26.7276 prot_pool -> prot_G0V9Z6 in the cytoplasm. draw_prot_G0V9Z6, encoded by GRX3.
- 177.076 prot_pool -> prot_G0V9Z9 in the cytoplasm. draw_prot_G0V9Z9, encoded by DNF2.
- H+ [extracellular] + O-phosphoethanolamine [extracellular] + 0.00012237 prot_G0V9Z9 [cytoplasm] -> H+ [cytoplasm] + O-phosphoethanolamine [cytoplasm]. O-Phosphoryl-Ethanolamine transport in via proton symport (No1), encoded by DNF2.
- H+ [cytoplasm] + O-phosphoethanolamine [cytoplasm] -> H+ [endoplasmic reticulum] + O-phosphoethanolamine [endoplasmic reticulum]. O-phosphoethanolamine transport, no gene assigned.
- H+ [endoplasmic reticulum] + O-phosphoethanolamine [endoplasmic reticulum] -> H+ [cytoplasm] + O-phosphoethanolamine [cytoplasm]. O-phosphoethanolamine transport (reversible), no gene assigned.
- H+ [cytoplasm] + O-phosphoethanolamine [cytoplasm] + 0.00012237 prot_G0V9Z9 [cytoplasm] -> H+ [extracellular] + O-phosphoethanolamine [extracellular]. O-Phosphoryl-Ethanolamine transport in via proton symport (reversible) (No1), encoded by DNF2.
- 36.6549 prot_pool -> prot_G0VA16 in the cytoplasm. draw_prot_G0VA16, encoded by COQ3.
- 108.221 prot_pool -> prot_G0VA58 in the cytoplasm. draw_prot_G0VA58, encoded by SET1.
- 58.6744 prot_pool -> prot_G0VA76 in the cytoplasm. draw_prot_G0VA76, encoded by ARO9.
- 54.609 prot_pool -> prot_G0VA89 in the cytoplasm. draw_prot_G0VA89, encoded by SHM1.
- 194.673 prot_pool -> prot_G0VAD4 in the cytoplasm. draw_prot_G0VAD4, encoded by SPO14.
- 24.1066 prot_pool -> prot_G0VAD9 in the cytoplasm. draw_prot_G0VAD9, encoded by FAU1.
- 5-formyltetrahydrofolic acid [mitochondrion] + ATP [mitochondrion] + 1.7042e-05 prot_G0VAD9 [cytoplasm] -> 5,10-methenyl-THF [mitochondrion] + ADP [mitochondrion] + phosphate [mitochondrion]. 5-formethyltetrahydrofolate cyclo-ligase (No1), encoded by FAU1.
- 5-formyltetrahydrofolic acid + ATP + H2O + 1.7042e-05 prot_G0VAD9 -> 10-formyl-THF + ADP + H+ + phosphate in the cytoplasm. 5-formyltetrahydrofolate:10-formyltetrahydrofolate isomerase (No1), encoded by FAU1.
- 10-formyl-THF + L-tyrosine -> H+ + N-formyl-L-tyrosine + THF in the cytoplasm. L-tyrosine N-formyltransferase, encoded by DIT1.
- 40.4267 prot_pool -> prot_G0VAH6 in the cytoplasm. draw_prot_G0VAH6, encoded by CCP1.
- 39.7431 prot_pool -> prot_G0VAQ8 in the cytoplasm. draw_prot_G0VAQ8, encoded by ELO2.
- 37.6731 prot_pool -> prot_G0VAR0 in the cytoplasm. draw_prot_G0VAR0, encoded by RBK1.
- 41.7228 prot_pool -> prot_G0VAS2 in the cytoplasm. draw_prot_G0VAS2, encoded by NCAS0B08650.
- 12.2969 prot_pool -> prot_G0VAU4 in the cytoplasm. draw_prot_G0VAU4, encoded by GRX2.
- 30.1052 prot_pool -> prot_G0VAV4 in the cytoplasm. draw_prot_G0VAV4, encoded by POF1.
- 47.7031 prot_pool -> prot_G0VAV9 in the cytoplasm. draw_prot_G0VAV9, encoded by PBN1.
- 35.4601 prot_pool -> prot_G0VAY1 in the cytoplasm. draw_prot_G0VAY1, encoded by PGA3.
- 16.4357 prot_pool -> prot_G0VB23 in the cytoplasm. draw_prot_G0VB23, encoded by YOR283W.
- 33.525 prot_pool -> prot_G0VB72 in the cytoplasm. draw_prot_G0VB72, encoded by COQ5.
- 55.2975 prot_pool -> prot_G0VBB7 in the cytoplasm. draw_prot_G0VBB7, encoded by MET7.
- 49.4748 prot_pool -> prot_G0VBC7 in the cytoplasm. draw_prot_G0VBC7, encoded by NPT1.
- 24.4786 prot_pool -> prot_G0VBD2 in the cytoplasm. draw_prot_G0VBD2, encoded by HIS3.
- 43.7326 prot_pool -> prot_G0VBD6 in the cytoplasm. draw_prot_G0VBD6, encoded by LIP5.
- 51.5966 prot_pool -> prot_G0VBE1 in the cytoplasm. draw_prot_G0VBE1, encoded by TYR1.
- 36.4398 prot_pool -> prot_G0VBF0 in the cytoplasm. draw_prot_G0VBF0, encoded by ECM31.
- 51.9238 prot_pool -> prot_G0VBF3 in the cytoplasm. draw_prot_G0VBF3, encoded by MSY1.
- 67.5357 prot_pool -> prot_G0VBH6 in the cytoplasm. draw_prot_G0VBH6, encoded by PGI1.
- 61.4833 prot_pool -> prot_G0VBK1 in the cytoplasm. draw_prot_G0VBK1, encoded by PHO8.
- 57.8164 prot_pool -> prot_G0VBK4 in the cytoplasm. draw_prot_G0VBK4, encoded by CTA1.
- 20.9089 prot_pool -> prot_G0VBL0 in the cytoplasm. draw_prot_G0VBL0, encoded by NCAS0B02520.
- ATP + D-gluconate + 2.924e-05 prot_G0VBL0 -> 6-phospho-D-gluconate + ADP + H+ in the cytoplasm. ATP:D-Gluconate 6-phosphotransferase (No1), encoded by NCAS0B02520.
- 6-phospho-D-gluconate + ADP + H+ -> ATP + D-gluconate in the cytoplasm. ATP:D-Gluconate 6-phosphotransferase (EC 2.7.1.12), no gene assigned.
- 6-phospho-D-gluconate -> phosphate + D-gluconate in the cytoplasm. 6-phosphogluconate phosphatase (EC 3.1.3.-, 3.1.3.2, 3.1.3.29), no gene assigned.
- 6-phospho-D-gluconate [cytoplasm] + H+ [cytoplasm] -> H+ [extracellular] + 6-phospho-D-gluconate [extracellular]. 6-Phospho-D-gluconate transport in/out via proton symport (reversible), no gene assigned.
- H+ [extracellular] + 6-phospho-D-gluconate [extracellular] -> 6-phospho-D-gluconate [cytoplasm] + H+ [cytoplasm]. 6-Phospho-D-gluconate transport in/out via proton symport, no gene assigned.
- 64.1568 prot_pool -> prot_G0VBL6 in the cytoplasm. draw_prot_G0VBL6, encoded by AMD2.
- 74.9609 prot_pool -> prot_G0VBM4 in the cytoplasm. draw_prot_G0VBM4, encoded by LYS4.
- 58.1279 prot_pool -> prot_G0VBM6 in the cytoplasm. draw_prot_G0VBM6, encoded by HEM1.
- 24.2866 prot_pool -> prot_G0VBN2 in the cytoplasm. draw_prot_G0VBN2, encoded by ADK1.
- 38.994 prot_pool -> prot_G0VBQ4 in the cytoplasm. draw_prot_G0VBQ4, encoded by COQ4.
- 41.0814 prot_pool -> prot_G0VBR3 in the cytoplasm. draw_prot_G0VBR3, encoded by HST4.
- 20.0221 prot_pool -> prot_G0VBS2 in the cytoplasm. draw_prot_G0VBS2, encoded by SDH4.
- 40.6949 prot_pool -> prot_G0VBS8 in the cytoplasm. draw_prot_G0VBS8, encoded by ARG82.
- 75.1202 prot_pool -> prot_G0VBT2 in the cytoplasm. draw_prot_G0VBT2, encoded by NCAS0B03240.
- 48.2828 prot_pool -> prot_G0VBW9 in the cytoplasm. draw_prot_G0VBW9, encoded by KGD2.
- 94.9419 prot_pool -> prot_G0VBX7 in the cytoplasm. draw_prot_G0VBX7, encoded by ARO1.
- 51.2334 prot_pool -> prot_G0VBZ8 in the cytoplasm. draw_prot_G0VBZ8, encoded by ERG13.
- 50.041 prot_pool -> prot_G0VC81 in the cytoplasm. draw_prot_G0VC81, encoded by ERG8.
- 46.637 prot_pool -> prot_G0VC91 in the cytoplasm. draw_prot_G0VC91, encoded by ERG12.
- 43.7383 prot_pool -> prot_G0VC94 in the cytoplasm. draw_prot_G0VC94, encoded by COX10.
- 35.8618 prot_pool -> prot_G0VCG1 in the cytoplasm. draw_prot_G0VCG1, encoded by CAR1.
- 53.9638 prot_pool -> prot_G0VCH6 in the cytoplasm. draw_prot_G0VCH6, encoded by GLR1.
- 18.0545 prot_pool -> prot_G0VCK4 in the cytoplasm. draw_prot_G0VCK4, encoded by GRX5.
- 74.7618 prot_pool -> prot_G0VCN3 in the cytoplasm. draw_prot_G0VCN3, encoded by MET12.
- 36.1816 prot_pool -> prot_G0VCR2 in the cytoplasm. draw_prot_G0VCR2, encoded by LIP2.
- 16.7197 prot_pool -> prot_G0VCS1 in the cytoplasm. draw_prot_G0VCS1, encoded by CDD1.
- 63.376 prot_pool -> prot_G0VCU5 in the cytoplasm. draw_prot_G0VCU5, encoded by PUT1.
- 19.4708 prot_pool -> prot_G0VCW9 in the cytoplasm. draw_prot_G0VCW9, encoded by AHP1.
- 59.8822 prot_pool -> prot_G0VCX8 in the cytoplasm. draw_prot_G0VCX8, encoded by SIR2.
- 79.5632 prot_pool -> prot_G0VCZ3 in the cytoplasm. draw_prot_G0VCZ3, encoded by NCAS0C03640.
- 18.6602 prot_pool -> prot_G0VD22 in the cytoplasm. draw_prot_G0VD22, encoded by GNA1.
- 103.244 prot_pool -> prot_G0VD53 in the cytoplasm. draw_prot_G0VD53, encoded by PMR1.
- H2O [Golgi] + Ca(2+) [cytoplasm] + ATP [Golgi] + 7.8468e-07 prot_G0VD53 [cytoplasm] -> H+ [Golgi] + phosphate [Golgi] + Ca(2+) [Golgi] + ADP [Golgi]. Calcium-transporting ATPase 2 (EC 3.6.3.8) (Golgi Ca(2+)-ATPase) (No1), encoded by PMR1.
- 18.3332 prot_pool -> prot_G0VD61 in the cytoplasm. draw_prot_G0VD61, encoded by G0VD61_NAUCC.
- 40.914 prot_pool -> prot_G0VD84 in the cytoplasm. draw_prot_G0VD84, encoded by MDH2.
- 33.4409 prot_pool -> prot_G0VDA9 in the cytoplasm. draw_prot_G0VDA9, encoded by ILV6.
- 38.8584 prot_pool -> prot_G0VDB5 in the cytoplasm. draw_prot_G0VDB5, encoded by LEU2.
- 57.6805 prot_pool -> prot_G0VDC7 in the cytoplasm. draw_prot_G0VDC7, encoded by PGS1.
- 76.5159 prot_pool -> prot_G0VDI0 in the cytoplasm. draw_prot_G0VDI0, encoded by TRP5.
- 55.0765 prot_pool -> prot_G0VDJ0 in the cytoplasm. draw_prot_G0VDJ0, encoded by CYS4.
- 98.4354 prot_pool -> prot_G0VDJ3 in the cytoplasm. draw_prot_G0VDJ3, encoded by CHO2.
- 22.746 prot_pool -> prot_G0VDJ6 in the cytoplasm. draw_prot_G0VDJ6, encoded by ALG13.
- 25.891 prot_pool -> prot_G0VDL6 in the cytoplasm. draw_prot_G0VDL6, encoded by SDH2.
- 185.872 prot_pool -> prot_G0VDN8 in the cytoplasm. draw_prot_G0VDN8, encoded by DNF3.
- H2O [endoplasmic reticulum membrane] + ATP [endoplasmic reticulum membrane] + phospholipid [endoplasmic reticulum membrane] + 7.8468e-07 prot_G0VDN8 [cytoplasm] -> H+ [endoplasmic reticulum membrane] + phosphate [endoplasmic reticulum membrane] + phospholipid [Golgi membrane] + ADP [endoplasmic reticulum membrane]. Probable phospholipid-transporting ATPase DNF3 (EC 3.6.3.1) (Aminophospholipid translocase) (APT) (Phospholipid translocase) (PLT) (No1), encoded by DNF3.
- 29.8086 prot_pool -> prot_G0VDV9 in the cytoplasm. draw_prot_G0VDV9, encoded by MDE1.
- 48.8699 prot_pool -> prot_G0VDX0 in the cytoplasm. draw_prot_G0VDX0, encoded by GPI14.
- 57.1666 prot_pool -> prot_G0VDX4 in the cytoplasm. draw_prot_G0VDX4, encoded by MET3.
- 45.7583 prot_pool -> prot_G0VDZ1 in the cytoplasm. draw_prot_G0VDZ1, encoded by RNR2.
- 65.0082 prot_pool -> prot_G0VE07 in the cytoplasm. draw_prot_G0VE07, encoded by ALG6.
- 98.486 prot_pool -> prot_G0VE13 in the cytoplasm. draw_prot_G0VE13, encoded by PLC1.
- 56.9611 prot_pool -> prot_G0VE34 in the cytoplasm. draw_prot_G0VE34, encoded by ADE4.
- 44.1074 prot_pool -> prot_G0VE49 in the cytoplasm. draw_prot_G0VE49, encoded by TYS1.
- 35.4143 prot_pool -> prot_G0VE66 in the cytoplasm. draw_prot_G0VE66, encoded by MEU1.
- 32.8178 prot_pool -> prot_G0VE89 in the cytoplasm. draw_prot_G0VE89, encoded by ECI1.
- 28.8738 prot_pool -> prot_G0VE90 in the cytoplasm. draw_prot_G0VE90, encoded by NNT1.
- 68.7547 prot_pool -> prot_G0VEA4 in the cytoplasm. draw_prot_G0VEA4, encoded by MET13.
- 56.7324 prot_pool -> prot_G0VEB5 in the cytoplasm. draw_prot_G0VEB5, encoded by OLE1.
- 56.0229 prot_pool -> prot_G0VEC1 in the cytoplasm. draw_prot_G0VEC1, encoded by COQ8.
- 115.216 prot_pool -> prot_G0VEH3 in the cytoplasm. draw_prot_G0VEH3, encoded by GCV2.
- 14.7611 prot_pool -> prot_G0VER9 in the cytoplasm. draw_prot_G0VER9, encoded by TRX3.
- 80.4877 prot_pool -> prot_G0VEV0 in the cytoplasm. draw_prot_G0VEV0, encoded by GSY1.
- 41.1623 prot_pool -> prot_G0VEW0 in the cytoplasm. draw_prot_G0VEW0, encoded by ARO2.
- 34.4508 prot_pool -> prot_G0VEX9 in the cytoplasm. draw_prot_G0VEX9, encoded by PHO13.
- H2O + 4-nitrophenyl phosphate + 2.572e-06 prot_G0VEX9 -> H+ + phosphate + 4-nitrophenol in the cytoplasm. 4-nitrophenyl phosphate phosphohydrolase (No1), encoded by PHO13.
- H+ + phosphate + 4-nitrophenol + 2.572e-06 prot_G0VEX9 -> H2O + 4-nitrophenyl phosphate in the cytoplasm. 4-nitrophenyl phosphate phosphohydrolase (reversible) (No1), encoded by PHO13.
- 13.9838 prot_pool -> prot_G0VEZ5 in the cytoplasm. draw_prot_G0VEZ5, encoded by DTD1.
- H2O + D-tyrosyl-tRNA(Tyr) + 9.2593e-07 prot_G0VEZ5 -> H+ + tRNA(Tyr) + D-tyrosine in the cytoplasm. D-aminoacyl-tRNA deacylase (DTD) (EC 3.1.1.96) (D-tyrosyl-tRNA(Tyr) deacylase) (Gly-tRNA(Ala) deacylase) (EC 3.1.1.-) (No1), encoded by DTD1.
- H+ + tRNA(Tyr) + D-tyrosine + 9.2593e-07 prot_G0VEZ5 -> H2O + D-tyrosyl-tRNA(Tyr) in the cytoplasm. D-aminoacyl-tRNA deacylase (DTD) (EC 3.1.1.96) (D-tyrosyl-tRNA(Tyr) deacylase) (Gly-tRNA(Ala) deacylase) (EC 3.1.1.-) (reversible) (No1), encoded by DTD1.
- 122.94 prot_pool -> prot_G0VF01 in the cytoplasm. draw_prot_G0VF01, encoded by GDH2.
- 53.2441 prot_pool -> prot_G0VF23 in the cytoplasm. draw_prot_G0VF23, encoded by HXK2.
- 42.991 prot_pool -> prot_G0VF28 in the cytoplasm. draw_prot_G0VF28, encoded by PDE1.
- 57.838 prot_pool -> prot_G0VF63 in the cytoplasm. draw_prot_G0VF63, encoded by COQ6.
- 55.8159 prot_pool -> prot_G0VF72 in the cytoplasm. draw_prot_G0VF72, encoded by ARO8.
- 34.1529 prot_pool -> prot_G0VFE2 in the cytoplasm. draw_prot_G0VFE2, encoded by RER2.
- 53.0881 prot_pool -> prot_G0VFE9 in the cytoplasm. draw_prot_G0VFE9, encoded by UGA2.
- 53.414 prot_pool -> prot_G0VFF1 in the cytoplasm. draw_prot_G0VFF1, encoded by GPI18.
- 89.611 prot_pool -> prot_G0VFF3 in the cytoplasm. draw_prot_G0VFF3, encoded by NCAS0E01490.
- 28.8732 prot_pool -> prot_G0VFF5 in the cytoplasm. draw_prot_G0VFF5, encoded by SEC53.
- 42.1524 prot_pool -> prot_G0VFH2 in the cytoplasm. draw_prot_G0VFH2, encoded by NCAS0E01680.
- 107.089 prot_pool -> prot_G0VFN2 in the cytoplasm. draw_prot_G0VFN2, encoded by ALA1.
- 64.0017 prot_pool -> prot_G0VFQ7 in the cytoplasm. draw_prot_G0VFQ7, encoded by PET112.
- 30.0203 prot_pool -> prot_G0VFU0 in the cytoplasm. draw_prot_G0VFU0, encoded by COQ9.
- 58.5728 prot_pool -> prot_G0VFW2 in the cytoplasm. draw_prot_G0VFW2, encoded by HOM3.
- 101.982 prot_pool -> prot_G0VFY6 in the cytoplasm. draw_prot_G0VFY6, encoded by RNR1.
- 51.1167 prot_pool -> prot_G0VFZ9 in the cytoplasm. draw_prot_G0VFZ9, encoded by SER33.
- 46.9324 prot_pool -> prot_G0VG31 in the cytoplasm. draw_prot_G0VG31, encoded by LSC2.
- 43.8718 prot_pool -> prot_G0VG72 in the cytoplasm. draw_prot_G0VG72, encoded by NCAS0E04220.
- 87.0097 prot_pool -> prot_G0VG80 in the cytoplasm. draw_prot_G0VG80, encoded by ACO2.
- 61.1614 prot_pool -> prot_G0VG84 in the cytoplasm. draw_prot_G0VG84, encoded by PCM1.
- 20.3508 prot_pool -> prot_G0VG94 in the cytoplasm. draw_prot_G0VG94, encoded by DDP1.
- pmet_r_0073 + 7.3099e-06 prot_G0VG94 -> 2 H+ + myo-inositol hexakisphosphate + phosphate in the cytoplasm. 4PP-IP5 depyrophosphorylation to IP6 (No2), encoded by DDP1.
- myo-inositol hexakisphosphate [cytoplasm] -> myo-inositol hexakisphosphate [nucleus]. inositol hexakisphosphate transport, no gene assigned.
- myo-inositol hexakisphosphate [nucleus] -> myo-inositol hexakisphosphate [cytoplasm]. inositol hexakisphosphate transport (reversible), no gene assigned.
- myo-inositol hexakisphosphate [cytoplasm] -> myo-inositol hexakisphosphate [extracellular]. myo-inositol phosphate transport via diffusion (extracellular to periplasm) (reversible), no gene assigned.
- myo-inositol hexakisphosphate [extracellular] -> myo-inositol hexakisphosphate [cytoplasm]. myo-inositol phosphate transport via diffusion (extracellular to periplasm), no gene assigned.
- 2 H+ + myo-inositol hexakisphosphate + phosphate -> pmet_r_0073_REV in the cytoplasm. 4PP-IP5 depyrophosphorylation to IP6 (reversible) (arm), encoded by VIP1 or DDP1.
- 7.3099e-06 prot_G0VKV7 + pmet_r_0073_REV -> 4-diphospho-1D-myo-inositol pentakisphosphate + H2O in the cytoplasm. 4PP-IP5 depyrophosphorylation to IP6 (reversible) (No1), encoded by VIP1.